# RNA degradation - Deinococcus soli (ex Cha et al. 2016)
KEGG pathway dch03018
Organism: Deinococcus soli (ex Cha et al. 2016) (Prokaryotes > Bacteria > Deinococcota > Deinococcus)
Genes are placed on KEGG's reference pathway by orthology. The organism may not use every step.
Only part of this genome's gene assignments is listed here.
Class: Genetic Information Processing > Folding, sorting and degradation

The correct processing, quality control and turnover of cellular RNA molecules are critical to many aspects in the expression of genetic information. In eukaryotes, two major pathways of mRNA decay exist and both pathways are initiated by poly(A) shortening of the mRNA. In the 5' to 3' pathway, this is followed by decapping which then permits the 5' to 3' exonucleolytic degradation of transcripts. In the 3' to 5' pathway, the exosome, a large multisubunit complex, plays a key role. The exosome exists in archaeal cells, too. In bacteria, endoribonuclease E, a key enzyme involved in RNA decay and processing, organizes a protein complex called degradosome. RNase E or R interacts with the phosphate-dependent exoribonuclease polynucleotide phosphorylase, DEAD-box helicases, and additional factors in the RNA-degrading complex.

[Genes]
- SY84_03385: 6-phosphofructokinase [K00850; EC 2.7.1.11]
- SY84_12590: polyphosphate kinase [K00937; EC 2.7.4.1]
- SY84_07480: polynucleotide phosphorylase/polyadenylase [K00962; EC 2.7.7.8]
- SY84_04815: tRNA nucleotidyltransferase [K00970; EC 2.7.7.19]
- eno (SY84_09040): enolase [K01689; EC 4.2.1.11]
- SY84_00765: ATP-dependent DNA helicase RecQ [K03654; EC 5.6.2.4]
- SY84_06375: hypothetical protein [K03654; EC 5.6.2.4]
- groEL (SY84_10235): molecular chaperone GroEL [K04077; EC 5.6.1.7]
- SY84_02315: RNA helicase [K11927; EC 5.6.2.7]
- SY84_05185: ribonuclease R [K12573; EC 3.1.13.1]
